EMBL GEMs Mycetocola miduiensis CGMCC 1 11101: Glycolysis / Gluconeogenesis
Organism: Mycetocola miduiensis CGMCC 1 11101
22 reactions and 35 genes.
The model file names no subsystems; reactions are grouped by the subsystem or pathway that their identifiers have in BiGG, VMH, KEGG or MetaCyc, so a group may be only a fragment of its pathway.

reaction | equation | compartment | EC | gene rule | PMID
Alcohol dehydrogenase (ethanol, NADP) | Ethanol + Nicotinamide adenine dinucleotide phosphate ⇌ Acetaldehyde + H+ + Nicotinamide adenine dinucleotide phosphate - reduced | cytosol | 1.1.1.1, 1.1.1.184, 1.1.1.2 | WP_090708617.1 or WP_090709719.1 or WP_090711493.1 | -
Enolase | D-Glycerate 2-phosphate ⇌ H2O + Phosphoenolpyruvate | cytosol | 4.2.1.11 | WP_090712678.1 | -
Pyruvate kinase | ADP + H+ + Phosphoenolpyruvate → ATP + Pyruvate | cytosol | 2.7.1.40 | WP_090712843.1 | -
Phosphoenolpyruvate synthase | ATP + H2O + Pyruvate → AMP + 2 H+ + Phosphoenolpyruvate + Phosphate | cytosol | 2.7.9.2 | WP_090709631.1 or WP_090710513.1 | -
Glucose 6 phosphate isomerase | Beta D glucose 6 phosphate ⇌ D-Fructose 6-phosphate | cytosol | 5.3.1.9 | WP_090712911.1 | -
Fructose 6-phosphate aldolase | D-Fructose 6-phosphate ⇌ Dihydroxyacetone + Glyceraldehyde 3-phosphate | cytosol | 4.1.2 | - | -
Fructose-bisphosphate aldolase | D-Fructose 1,6-bisphosphate ⇌ Dihydroxyacetone phosphate + Glyceraldehyde 3-phosphate | cytosol | 4.1.2.13 | WP_090707962.1 or WP_090711259.1 or WP_090712616.1 | -
Triose-phosphate isomerase | Dihydroxyacetone phosphate ⇌ Glyceraldehyde 3-phosphate | cytosol | 5.3.1.1 | WP_090709667.1 or WP_090712898.1 or WP_090712900.1 | -
Glyceraldehyde-3-phosphate dehydrogenase | Glyceraldehyde 3-phosphate + Nicotinamide adenine dinucleotide + Phosphate ⇌ 3-Phospho-D-glyceroyl phosphate + H+ + Nicotinamide adenine dinucleotide - reduced | cytosol | 1.2.1.59 | WP_090712897.1 | -
Phosphoglycerate kinase | 3-Phospho-D-glycerate + ATP ⇌ 3-Phospho-D-glyceroyl phosphate + ADP | cytosol | 2.7.2.3 | WP_090712898.1 | -
Phosphofructokinase | ATP + D-Fructose 6-phosphate → ADP + D-Fructose 1,6-bisphosphate + H+ | cytosol | 2.7.1.11 | WP_090709629.1 and WP_090710948.1 | -
Fructose-bisphosphatase | D-Fructose 1,6-bisphosphate + H2O → D-Fructose 6-phosphate + Phosphate | cytosol | 3.1.3.11 | WP_090709103.1 or WP_090712613.1 or WP_090712614.1 | -
Glucose-6-phosphate isomerase | D-Glucose 6-phosphate ⇌ D-Fructose 6-phosphate | cytosol | 5.3.1.9 | WP_090712911.1 | -
Glycine-cleavage complex | Nicotinamide adenine dinucleotide + Dihydrolipolprotein → H+ + Nicotinamide adenine dinucleotide - reduced + Lipoylprotein | cytosol | 1.8.1.4 | WP_090708123.1 and WP_090713171.1 | -
Hexokinase (D-glucose:ATP) | ATP + D-Glucose → ADP + D-Glucose 6-phosphate + H+ | cytosol | 2.7.1.2 | WP_090709224.1 or WP_090709857.1 or WP_090711298.1 or WP_090712482.1 | -
PEPCK re | GTP + Oxaloacetate → CO2 + GDP + Phosphoenolpyruvate | cytosol | 4.1.1.32 | WP_090707798.1 | -
Phosphoglycerate mutase | D-Glycerate 2-phosphate ⇌ 3-Phospho-D-glycerate | cytosol | 5.4.2.12 | WP_090708384.1 or WP_090710883.1 or WP_090713006.1 | -
1,4-alpha-glucan branching enzyme (glycogen -> bglycogen) | Glycogen → Branching glycogen | cytosol | 2.4.1.18 | WP_090709696.1 | -
Glycogen debranching enzyme (bglycogen -> glycogen) | Branching glycogen → Glycogen | cytosol | 2.4.1.18 | WP_090709882.1 | -
Glycogen phosphorylase | Glycogen + Phosphate → D-Glucose 1-phosphate | cytosol | - | WP_090709396.1 or WP_090709696.1 | -
Glucose-1-phosphate adenylyltransferase | ATP + D-Glucose 1-phosphate + H+ → ADPglucose + Diphosphate | cytosol | 2.7.7.27 | WP_090712942.1 or WP_090713082.1 | -
Glycogen synthase (ADPGlc) | ADPglucose → ADP + Glycogen + H+ | cytosol | 2.4.1.21 | - | -